CMP-3-deoxy-D-manno-octulosonate biosynthesis in Pontibacter mucosus

Class: Nucleotide-sugar biosynthesis. Proteins placed by automatic annotation (unreviewed entries).

Sub-pathway: CMP-3-deoxy-D-manno-octulosonate from 3-deoxy-D-manno-octulosonate and CTP
Step 1 of 1: 3-deoxy-manno-octulosonate cytidylyltransferase (EC 2.7.7.38). Genes: kdsB (C8N40_11539, A0A2T5Y507)
  3-deoxy-alpha-D-manno-oct-2-ulosonate + CTP = CMP-3-deoxy-beta-D-manno-octulosonate + diphosphate [RHEA:23448]
